EMBL GEMs Pacificimonas flava JLT2015: Glycine, serine, alanine, and threonine metabolism
Organism: Pacificimonas flava JLT2015
4 reactions and 3 genes.
The model file names no subsystems; reactions are grouped by the subsystem or pathway that their identifiers have in BiGG, VMH, KEGG or MetaCyc, so a group may be only a fragment of its pathway.

- L-2-Amino-3-oxobutanoate + CoA => Acetyl-CoA + Glycine in the cytosol. Glycine C acetyltransferase  irreversible (EC 2.3.1.37), encoded by WP_008600224.1.
- L-Homoserine + NAD+ <=> L-Aspartate 4-semialdehyde + H+ + NADH in the cytosol. HSDx (EC 1.1.1.3), encoded by WP_008601743.1.
- L-Allo-threonine => Acetaldehyde + Glycine in the cytosol. L-allo-Threonine Aldolase (EC 4.1.2.5), encoded by WP_008602946.1.
- L-Threonine => Acetaldehyde + Glycine in the cytosol. Threonine aldolase (EC 4.1.2.5), encoded by WP_008602946.1.

Genes: WP_008600224.1, WP_008601743.1, WP_008602946.1